# Quorum sensing - Paucibacter sp. KCTC 42545
KEGG pathway pkt02024
Organism: Paucibacter sp. KCTC 42545 (Prokaryotes > Bacteria > Betaproteobacteria > Roseateles)
Derived from the reference map by orthology, which does not show that the pathway is active here.
Only part of this genome's gene assignments is listed here.
Class: Cellular Processes > Cellular community - prokaryotes

Genes
* AT984_14445: phospholipase C, phosphocholine-specific [K01114; EC 3.1.4.3]
* AT984_09920: phospho-2-dehydro-3-deoxyheptonate aldolase [K01626; EC 2.5.1.54]
* AT984_15200: phospho-2-dehydro-3-deoxyheptonate aldolase [K01626; EC 2.5.1.54]
* AT984_21655: anthranilate synthase [K01657; EC 4.1.3.27]
* AT984_21660: anthranilate synthase [K01658; EC 4.1.3.27]
* AT984_00025: long-chain fatty acid--CoA ligase [K01897; EC 6.2.1.3]
* AT984_13980: long-chain fatty acid--CoA ligase [K01897; EC 6.2.1.3]
* AT984_14380: hypothetical protein [K01897; EC 6.2.1.3]
* AT984_17090: long-chain fatty acid--CoA ligase [K01897; EC 6.2.1.3]
* AT984_17945: AMP-binding acetyl-CoA synthetase [K01897; EC 6.2.1.3]
* AT984_20225: AMP-binding acetyl-CoA synthetase [K01897; EC 6.2.1.3]
* AT984_00100: hypothetical protein [K01995]
* AT984_01150: ABC transporter ATP-binding protein [K01995]
* AT984_02865: ABC transporter [K01995]
* AT984_03195: ABC transporter ATP-binding protein [K01995]
* AT984_07250: ABC transporter ATP-binding protein [K01995]
* AT984_09635: ABC transporter ATP-binding protein [K01995]
* AT984_10460: ABC transporter ATP-binding protein [K01995]
* AT984_13975: ABC transporter ATP-binding protein [K01995]
* AT984_19105: ABC transporter ATP-binding protein [K01995]
* AT984_00095: ABC transporter ATP-binding protein [K01996]
* AT984_01155: ABC transporter ATP-binding protein [K01996]
* AT984_02870: ABC transporter ATP-binding protein [K01996]
* AT984_03200: ABC transporter ATP-binding protein [K01996]
* AT984_07255: ABC transporter ATP-binding protein [K01996]
* AT984_09630: ABC transporter ATP-binding protein [K01996]
* AT984_10455: ABC transporter ATP-binding protein [K01996]
* AT984_13955: ABC transporter ATP-binding protein [K01996]
* AT984_19100: ABC transporter ATP-binding protein [K01996]
* AT984_00105: ABC transporter permease [K01997]
* AT984_01160: ABC transporter permease [K01997]
* AT984_02860: ABC transporter permease [K01997]
* AT984_03185: ABC transporter permease [K01997]
* AT984_07240: ABC transporter permease [K01997]
* AT984_09645: ABC transporter permease [K01997]
* AT984_10470: ABC transporter permease [K01997]
* AT984_13970: ABC transporter permease [K01997]
* AT984_19090: ABC transporter permease [K01997]
* AT984_01165: ABC transporter permease [K01998]
* AT984_03190: ABC transporter permease [K01998]
* AT984_07245: ABC transporter ATP-binding protein [K01998]
* AT984_09640: ABC transporter ATP-binding protein [K01998]
* AT984_10465: branched-chain amino acid ABC transporter permease [K01998]
* AT984_13965: ABC transporter permease [K01998]
* AT984_19085: ABC transporter permease [K01998]
* AT984_01145: ABC transporter permease [K01999]
* AT984_02855: amino acid ABC transporter substrate-binding protein [K01999]
* AT984_03180: branched-chain amino acid ABC transporter substrate-binding protein [K01999]
* AT984_06855: branched chain amino acid ABC transporter substrate-binding protein [K01999]
* AT984_10475: ABC transporter substrate-binding protein [K01999]
* AT984_11925: branched-chain amino acid ABC transporter substrate-binding protein [K01999]
* AT984_13960: ABC transporter permease [K01999]
* AT984_17745: branched-chain amino acid ABC transporter substrate-binding protein [K01999]
* AT984_18780: branched chain amino acid ABC transporter substrate-binding protein [K01999]
* AT984_19095: ABC transporter permease [K01999]
* AT984_11490: ABC transporter ATP-binding protein [K02031]
* AT984_15000: methionine ABC transporter ATP-binding protein [K02031]
* AT984_17800: ABC transporter ATP-binding protein [K02031]
* AT984_14995: ABC transporter ATP-binding protein [K02032]
* AT984_11500: peptide ABC transporter permease [K02033]
* AT984_15010: ABC transporter permease [K02033]
* AT984_17810: peptide ABC transporter permease [K02033]
* AT984_11495: peptide ABC transporter permease [K02034]
* AT984_15005: ABC transporter permease [K02034]
* AT984_17805: peptide ABC transporter permease [K02034]
* AT984_11505: peptide ABC transporter substrate-binding protein [K02035]
* AT984_12675: ABC transporter substrate-binding protein [K02035]
* AT984_12680: ABC transporter substrate-binding protein [K02035]
* AT984_13325: ABC transporter substrate-binding protein [K02035]
* AT984_15505: ABC transporter substrate-binding protein [K02035]
* AT984_17815: bicyclomycin resistance protein [K02035]
* AT984_10435: spermidine/putrescine ABC transporter substrate-binding protein [K02055]
* AT984_10725: hypothetical protein [K03070; EC 7.4.2.8]
* secA (AT984_13790): preprotein translocase subunit SecA [K03070; EC 7.4.2.8]
* AT984_01900: protein-export protein SecB [K03071]
* secY (AT984_21960): preprotein translocase subunit SecY [K03076]
* AT984_14360: signal recognition particle [K03106; EC 3.6.5.4]
* AT984_07110: diaminohydroxyphosphoribosylaminopyrimidine deaminase [K11752; EC 3.5.4.26, 1.1.1.193]
* AT984_02490: hypothetical protein [K14645; EC 3.4.21.-]
* AT984_16450: hypothetical protein [K14645; EC 3.4.21.-]
* AT984_15580: multidrug transporter [K18139]
* AT984_02945: peptidase [K20273]
